7-cyano-7-deazaguanine biosynthesis in Mucilaginibacter arboris

Class: Purine metabolism. Proteins placed by automatic annotation (unreviewed entries).

Member: 6-carboxytetrahydropterin synthase (EC 4.1.2.50). Genes: GO621_07260 (A0A7K1SVG5)
  7,8-dihydroneopterin 3'-triphosphate + H2O = 6-carboxy-5,6,7,8-tetrahydropterin + triphosphate + acetaldehyde + 2 H(+) [RHEA:27966]
Member: 7-carboxy-7-deazaguanine synthase (EC 4.3.99.3). Genes: queE (GO621_04385, A0A7K1STW3)
  6-carboxy-5,6,7,8-tetrahydropterin + H(+) = 7-carboxy-7-carbaguanine + NH4(+) [RHEA:27974]
